L-alanine degradation via transaminase pathway in Ancylostoma caninum

Class: Amino-acid degradation. Proteins placed by automatic annotation (unreviewed entries).

Sub-pathway: pyruvate from L-alanine
Step 1 of 1: alanine transaminase (EC 2.6.1.2). Genes: ANCCAN_12104 (A0A368GC26)
  L-alanine + 2-oxoglutarate = pyruvate + L-glutamate [RHEA:19453]
